Organism: Arachis duranensis

Inferred computationally, by protein orthology, from the curated rice pathway; names of forms and residue numbers follow that pathway's proteins.

Steps (the source gives no order):

Reaction 1: Conversion of L-Cys to L-Ala
Inputs: a protein L-cysteine + L-Cys
Outputs: L-Ala + a protein-S-sulfanylcysteine
Takes place in: mitochondrial matrix
Catalysed by: Aradu.C674J, cysteine desulfurase activity (EC 2.8.1.7)
Where:
  L-Cys = L-cysteine zwitterion
  L-Ala = L-alanine zwitterion

Reaction 2: protein L-cysteine+ free L-cysteine->protein-S-sulfanylcysteine+L-alanine plastidic
Inputs: a protein L-cysteine + L-Cys
Outputs: a protein-S-sulfanylcysteine + L-Ala
Takes place in: plastid stroma
Catalysed by: Homologues of Cysteine desulfurase (LOC_OS12G18900.1), cysteine desulfurase activity (EC 2.8.1.7)
Where:
  Homologues of Cysteine desulfurase (LOC_OS12G18900.1) = any of Aradu.AL80D, Aradu.X6VZP

Genes (3): Aradu.AL80D, Aradu.C674J, Aradu.X6VZP

Pathway: Alanine biosynthesis III
Plant Reactome R-ADU-1119319; GO: alanine biosynthetic process (GO:0006523)

Part of: Amino acid biosynthesis